Gut microbiome atlas model msp_1227c: Arginine and proline metabolism
Organism: Libanicoccus massiliensis (metagenomic species pangenome msp_1227c)
17 reactions.
The model file names no subsystems; reactions are grouped by the subsystem or pathway that their identifiers have in BiGG, VMH, KEGG or MetaCyc, so a group may be only a fragment of its pathway.

1. L-Arginine iminohydrolase, EC 3.5.3.6
   H2O + L-Arginine => NH3 + Citrulline  (cytosol)

2. N2-Acetyl-L-ornithine amidohydrolase, EC 3.5.1.14, 3.5.1.16
   H2O + N-Acetylornithine => Acetate + Ornithine  (cytosol)

3. L-Ornithine carboxy-lyase, EC 4.1.1.17
   Ornithine + H+ => CO2 + Putrescine  (cytosol)

4. putrescine:pyruvate aminotransferase, EC 2.6.1.-
   Pyruvate + Putrescine <=> L-Alanine + 4-Aminobutanal  (cytosol)

5. Carbamoyl-phosphate:L-ornithine carbamoyltransferase, EC 2.1.3.3
   Ornithine + Carbamoylphosphate => Phosphate + 2 H+ + Citrulline  (cytosol)

6. N2-Acetyl-L-ornithine:L-glutamate N-acetyltransferase, EC 2.3.1.35
   L-Glutamate + N-Acetylornithine <=> Ornithine + N-Acetyl-L-glutamate  (cytosol)

7. ATP:N-acetyl-L-glutamate 5-phosphotransferase, EC 2.7.2.8
   ATP + H+ + N-Acetyl-L-glutamate <=> ADP + n-acetylglutamyl-phosphate  (cytosol)

8. N-Acetyl-L-glutamate-5-semialdehyde:NADP+ 5-oxidoreductase, EC 1.2.1.38
   NADP + Phosphate + 2-Acetamido-5-oxopentanoate <=> NADPH + n-acetylglutamyl-phosphate  (cytosol)

9. L-Proline:NAD+ 5-oxidoreductase, EC 1.5.1.2
   NAD + L-Proline <=> NADH + H+ + 1-Pyrroline-5-carboxylate  (cytosol)

10. L-Proline:NADP+ 5-oxidoreductase, EC 1.5.1.2
   NADP + L-Proline <=> NADPH + H+ + 1-Pyrroline-5-carboxylate  (cytosol)

11. N2-Acetyl-L-ornithine:2-oxoglutarate aminotransferase, EC 2.6.1.11
   2-Oxoglutarate + N-Acetylornithine <=> L-Glutamate + 2-Acetamido-5-oxopentanoate  (cytosol)

12. ATP:L-glutamate 5-phosphotransferase, EC 2.7.2.11
   ATP + L-Glutamate + H+ <=> ADP + L-Glutamyl 5-phosphate  (cytosol)

13. L-Glutamate-5-semialdehyde:NADP+ 5-oxidoreductase (phosphorylationg), EC 1.2.1.41
   NADP + Phosphate + L-Glutamate5-semialdehyde <=> NADPH + L-Glutamyl 5-phosphate  (cytosol)

14. Acetyl-CoA:L-glutamate N-acetyltransferase, EC 2.3.1.1
   Acetyl-CoA + L-Glutamate => CoA + H+ + N-Acetyl-L-glutamate  (cytosol)

15. N-Methylimidazolidine-2,4-dione amidohydrolase (ATP-hydrolysing), EC 3.5.2.14
   2 H2O + ATP + N-Methylhydantoin => ADP + Phosphate + 2 H+ + N-Carbamoylsarcosine  (cytosol)

16. trans-4-Hydroxy-L-proline:NAD+ 5-oxidoreductase, EC 1.5.1.2, 1.5.1.12
   NAD + trans-4-Hydroxy-L-proline <=> NADH + H+ + 3-Hydroxy-L-1-pyrroline-5-carboxylate  (cytosol)

17. trans-4-Hydroxy-L-proline:NADP+ 5-oxidoreductase, EC 1.5.1.2, 1.5.1.12
   NADP + trans-4-Hydroxy-L-proline <=> NADPH + H+ + 3-Hydroxy-L-1-pyrroline-5-carboxylate  (cytosol)